L-lysine biosynthesis via DAP pathway in Methanolobus zinderi

Class: Amino-acid biosynthesis. Proteins placed by automatic annotation (unreviewed entries).

Sub-pathway: (S)-tetrahydrodipicolinate from L-aspartate
Step 1 of 4: aspartate kinase (EC 2.7.2.4). Genes: HWN40_11335 (A0A7D5E8Z8)
  L-aspartate + ATP = 4-phospho-L-aspartate + ADP [RHEA:23776]
Step 2 of 4: aspartate-semialdehyde dehydrogenase (EC 1.2.1.11). Genes: asd (HWN40_12570, A0A7D5E992)
  L-aspartate 4-semialdehyde + phosphate + NADP(+) = 4-phospho-L-aspartate + NADPH + H(+) [RHEA:24284]
Step 3 of 4: 4-hydroxy-tetrahydrodipicolinate synthase (EC 4.3.3.7). Genes: dapA (HWN40_01780, A0A7D5IMQ3)
  L-aspartate 4-semialdehyde + pyruvate = (2S,4S)-4-hydroxy-2,3,4,5-tetrahydrodipicolinate + H2O + H(+) [RHEA:34171]
Step 4 of 4: 4-hydroxy-tetrahydrodipicolinate reductase (EC 1.17.1.8). Genes: dapB (HWN40_01785, A0A7D5HZN0)
  (S)-2,3,4,5-tetrahydrodipicolinate + NADP(+) + H2O = (2S,4S)-4-hydroxy-2,3,4,5-tetrahydrodipicolinate + NADPH + H(+) [RHEA:35331]
  (S)-2,3,4,5-tetrahydrodipicolinate + NAD(+) + H2O = (2S,4S)-4-hydroxy-2,3,4,5-tetrahydrodipicolinate + NADH + H(+) [RHEA:35323]

Sub-pathway: L-lysine from DL-2,6-diaminopimelate
Step 1 of 1: diaminopimelate decarboxylase (EC 4.1.1.20). Genes: lysA (HWN40_07200, A0A7D5I8Z2)
  meso-2,6-diaminopimelate + H(+) = L-lysine + CO2 [RHEA:15101]
